# Solute transport > channels > MCU calcium uniporter complex

Organism: Oryza sativa Japonica Group
Source: MapMan bin assignment (MapMan store resource 541)

Solute transport > channels > MCU calcium uniporter complex > channel component MCU (5):
- LOC4327489 (calcium uniporter protein 6, mitochondrial)
- LOC4332162 (calcium uniporter protein 4, mitochondrial)
- LOC4349038 (calcium uniporter protein 2, mitochondrial)
- LOC4349639 (calcium uniporter protein 6, mitochondrial)
- LOC4351363 (calcium uniporter protein 6, mitochondrial)

Solute transport > channels > MCU calcium uniporter complex > regulatory component MICU (2):
LOC4329968 LOC4336319

Solute transport > channels > MCU calcium uniporter complex > accessory regulatory component MCUR (1):
LOC4342051

Identifier: 24.3.15
Parent bin: Solute transport > channels
Child terms with annotated genes: Solute transport > channels > MCU calcium uniporter complex > channel component MCU (5); Solute transport > channels > MCU calcium uniporter complex > regulatory component MICU (2); Solute transport > channels > MCU calcium uniporter complex > accessory regulatory component MCUR (1)
